Lipids in Streptomyces yerevanensis NRRL B 16943
Subsystem of EMBL GEMs Streptomyces yerevanensis NRRL B 16943, a genome-scale metabolic model of Streptomyces yerevanensis NRRL B 16943. It holds 5 reactions and 4 genes.
The model file names no subsystems; reactions are grouped by the subsystem or pathway that their identifiers have in BiGG, VMH, KEGG or MetaCyc, so a group may be only a fragment of its pathway.

1. Acetyl CoA C acyltransferase  decanoyl CoA (ACACT5r_1), EC 2.3.1.16
   Acetyl-CoA + Decanoyl CoA ⇌ 3-Oxododecanoyl-CoA + CoA  (cytosol)
   Genes: WP_033328711.1

2. Acetyl CoA C acyltransferase  dodecanoyl CoA (ACACT6r_1)
   Acetyl-CoA + Dodecanoyl CoA n C120CoA ⇌ 3-Oxotetradecanoyl-CoA + CoA  (cytosol)
   Genes: WP_033328711.1

3. Acyl CoA dehydrogenase  2 methylbutnoyl CoA (ACOAD20), EC 1.3.99.2
   O2 + 2 2-Methylbutanoyl-CoA → 2 H2O + 2 Trans-2-Methylbut-2-enoyl-CoA  (cytosol)
   Genes: WP_033318265.1 or WP_033322842.1

4. Acyl CoA dehydrogenase  decanoyl CoA (ACOAD4_1), EC 1.1.1, 1.3.99.3
   NAD+ + Decanoyl CoA ⇌ Trans-Dec-2-enoyl-CoA + H+ + NADH  (cytosol)
   Genes: WP_033326641.1

5. Acyl CoA dehydrogenase  dodecanoyl CoA (ACOAD5_1)
   NAD+ + Dodecanoyl CoA n C120CoA ⇌ H+ + NADH + Trans Dodec 2 enoyl CoA  (cytosol)
   Genes: WP_033326641.1